Lipoate biosynthesis in Cellvibrio japonicus Ueda107

Genome GCF_000019225.1 (Gammaproteobacteria); 2 of 3 orthologous groups present.

- LipA, Lipoate synthase (COG0320; EC 2.8.1.8): CJA_RS03905 (WP_012486458.1, 344 aa)
  [[Fe-S] cluster scaffold protein carrying a second [4Fe-4S](2+) cluster] + N(6)-octanoyl-L-lysyl-[protein] + 2 oxidized [2Fe-2S]-[ferredoxin] + 2 S-adenosyl-L-methionine + 4 H(+) = [[Fe-S] cluster scaffold protein] + N(6)-[(R)-dihydrolipoyl]-L-lysyl-[protein] + 4 Fe(3+) + 2 hydrogen sulfide + 2 5'-deoxyadenosine + 2 L-methionine + 2 reduced [2Fe-2S]-[ferredoxin]
- LipB, Lipoate-protein ligase B (COG0321; EC 2.3.1.181): CJA_RS03900 (WP_202944194.1, 212 aa)
  octanoyl-[ACP] + L-lysyl-[protein] = N(6)-octanoyl-L-lysyl-[protein] + holo-[ACP] + H(+)
Not found in this genome: LplA (COG0095)
